DNA replication in Pseudomonas deceptionensis

Class: Genetic information processing. Proteins placed by automatic annotation (unreviewed entries).

Member: ribonucleoside-diphosphate reductase (EC 1.17.4.1). Genes: SAMN04489800_4333 (A0A0J6G503), SAMN04489800_4406 (A0A0J6GDX5)
  a 2'-deoxyribonucleoside 5'-diphosphate + [thioredoxin]-disulfide + H2O = a ribonucleoside 5'-diphosphate + [thioredoxin]-dithiol [RHEA:23252]
